# Scf00780.g21690 targets

Organism: Utricularia gibba
Source: PlantRegMap
Method: promoter scan with the factor's binding motif, no further support

Genes with the motif in their promoter (194):
Scf00330.g15604, Scf01633.g25160, Scf00566.g19528, Scf00063.g6409, ctg17735.g27218, Scf00057.g5996, Scf00688.g20810, Scf00287.g14706, Scf00206.g12543, Scf00008.g1363, Scf00023.g3150, Scf00033.g4090, Scf00149.g10593, Scf00036.g4340, Scf00412.g17226, Scf01411.g24743, ctg18373.g27264, Scf00075.g7075, Scf00022.g2992, Scf01870.g25437, Scf00213.g12772, ctg49739.g28284, Scf00038.g4456, Scf00145.g10422, Scf01070.g23574,
Scf01528.g25005, Scf00233.g13361, Scf00574.g19647, Scf01069.g23571, Scf00113.g9097, Scf00001.g299, Scf00006.g1155, Scf00439.g17689, Scf00014.g2069, Scf00012.g1852, Scf00067.g6621, Scf00059.g6129, Scf01153.g23967, Scf00535.g19136, Scf00003.g650, Scf00103.g8617, Scf00636.g20312, Scf00010.g1602, Scf00281.g14560, Scf00390.g16820, Scf00296.g14933, Scf00055.g5798, Scf00092.g8045, Scf00031.g3908, Scf02322.g25783,
Scf00787.g21757, Scf01109.g23749, Scf00316.g15328, Scf00149.g10595, Scf00388.g16777, Scf00016.g2320, Scf01474.g24892, ctg25837.g27626, Scf00028.g3579, Scf00001.g292, Scf00137.g10170, Scf00791.g21789, Scf00335.g15718, Scf00082.g7478, Scf00016.g2310, Scf00360.g16242, Scf00132.g9964, Scf00004.g828, Scf00060.g6197, Scf01086.g23655, Scf00724.g21171, Scf01301.g24440, Scf00147.g10531, Scf02611.g25941, Scf00306.g15150,
Scf00110.g8964, Scf00005.g944, Scf01153.g23968, ctg14285.g26991, Scf01729.g25283, Scf00218.g12944, Scf00113.g9090, Scf00060.g6199, Scf00780.g21687, Scf00009.g1549, Scf00015.g2205, Scf00059.g6097, Scf00578.g19708, Scf00033.g4035, Scf00075.g7057, Scf00924.g22756, Scf00362.g16288, Scf01073.g23590, Scf00479.g18327, Scf00035.g4274, Scf00059.g6096, Scf00028.g3524, Scf00041.g4776, Scf00021.g2881, Scf00008.g1446,
Scf00008.g1431, Scf00008.g1361, Scf00367.g16360, Scf00092.g8020, Scf00173.g11512, Scf00118.g9348, Scf00146.g10485, Scf00170.g11398, Scf01884.g25451, Scf00754.g21445, Scf00387.g16762, Scf00583.g19749, Scf00092.g8019, Scf00133.g10007, Scf00081.g7444, Scf00077.g7142, Scf00010.g1654, Scf00008.g1452, Scf00031.g3873, Scf00235.g13424, ctg33167.g27877, Scf01041.g23421, Scf00358.g16199, Scf00026.g3368, Scf00387.g16761,
Scf00050.g5477, Scf00380.g16628, Scf00345.g15928, Scf00360.g16241, Scf00107.g8830, Scf01136.g23881, Scf00367.g16361, Scf00314.g15282, Scf00618.g20127, Scf00149.g10594, Scf01029.g23355, Scf00153.g10764, Scf00116.g9273, Scf00076.g7134, ctg47002.g28221, Scf00443.g17768, Scf00003.g649, Scf00167.g11295, Scf01019.g23288, Scf00632.g20277, Scf00252.g13836, Scf00049.g5375, Scf00794.g21820, Scf00041.g4717, Scf00116.g9272,
Scf00007.g1313, Scf00054.g5723, Scf00780.g21686, Scf00227.g13166, Scf00214.g12816, Scf00264.g14112, Scf00118.g9365, Scf00359.g16226, Scf00163.g11171, Scf00721.g21138, Scf00765.g21548, Scf00728.g21211, Scf00337.g15757, Scf00043.g4947, Scf00198.g12258, Scf00063.g6388, Scf00087.g7735, Scf00111.g9016, ctg31663.g27823, Scf00082.g7480, Scf00764.g21536, ctg29599.g27758, Scf00002.g424, Scf00023.g3151, Scf02934.g26069,
Scf00457.g18003, Scf00040.g4683, Scf00218.g12933, Scf00056.g5873, Scf00026.g3359, Scf00009.g1483, Scf00100.g8427, Scf00170.g11397, Scf00060.g6200, Scf00491.g18558, ctg36412.g27990, Scf00924.g22755, Scf04076.g26363, Scf01039.g23411, Scf00250.g13774, Scf00007.g1314, Scf00606.g20014, Scf00286.g14672, Scf00178.g11612
